Adenosylcobalamin biosynthesis in Ochrobactrum soli

Class: Cofactor biosynthesis. Proteins placed by automatic annotation (unreviewed entries).

Sub-pathway: cob(II)yrinate a,c-diamide from precorrin-2 (aerobic route)
Step 9 of 10: hydrogenobyrinic acid a,c-diamide synthase (glutamine-hydrolyzing) (EC 6.3.5.9). Genes: cobB (HKX02_14130, A0A849KTQ2)
  hydrogenobyrinate + 2 L-glutamine + 2 ATP + 2 H2O = hydrogenobyrinate a,c-diamide + 2 L-glutamate + 2 ADP + 2 phosphate + 2 H(+) [RHEA:12544]

Sub-pathway: cob(II)yrinate a,c-diamide from sirohydrochlorin (anaerobic route)
Step 6 of 10: cobalt-precorrin-5B (C(1))-methyltransferase (EC 2.1.1.195). Genes: cbiD (HKX02_14120, A0A849KW41)
  Co-precorrin-5B + S-adenosyl-L-methionine = Co-precorrin-6A + S-adenosyl-L-homocysteine [RHEA:26285]

Sub-pathway: adenosylcobalamin from cob(II)yrinate a,c-diamide
Step 2 of 7: corrinoid adenosyltransferase (EC 2.5.1.17). Genes: cobO (HKX02_14085, A0A849KRY7), HKX02_03855 (A0A849KVP7)
  2 cob(II)yrinate a,c diamide + reduced [electron-transfer flavoprotein] + 2 ATP = 2 adenosylcob(III)yrinate a,c-diamide + 2 triphosphate + oxidized [electron-transfer flavoprotein] + 3 H(+) [RHEA:11528]
  2 cob(II)alamin + reduced [electron-transfer flavoprotein] + 2 ATP = 2 adenosylcob(III)alamin + 2 triphosphate + oxidized [electron-transfer flavoprotein] + 3 H(+) [RHEA:28671]
Step 5 of 7: adenosylcobinamide-phosphate guanylyltransferase (EC 2.7.7.62); adenosylcobinamide kinase (EC 2.7.1.156). Genes: cobU (HKX02_14070, A0A849KW33)
  adenosylcob(III)inamide phosphate + GTP + H(+) = adenosylcob(III)inamide-GDP + diphosphate [RHEA:22712]
  adenosylcob(III)inamide + ATP = adenosylcob(III)inamide phosphate + ADP + H(+) [RHEA:15769]
  adenosylcob(III)inamide + GTP = adenosylcob(III)inamide phosphate + GDP + H(+) [RHEA:15765]
Step 7 of 7: adenosylcobinamide-GDP ribazoletransferase (EC 2.7.8.26). Genes: cobS (HKX02_08445, A0A849KR23)
  alpha-ribazole 5'-phosphate + adenosylcob(III)inamide-GDP = adenosylcob(III)alamin 5'-phosphate + GMP + H(+) [RHEA:23560]
  alpha-ribazole + adenosylcob(III)inamide-GDP = adenosylcob(III)alamin + GMP + H(+) [RHEA:16049]

Not placed at a step:
Member: threonine-phosphate decarboxylase (EC 4.1.1.81). Genes: HKX02_14135 (A0A849KRZ7)
  O-phospho-L-threonine + H(+) = (R)-1-aminopropan-2-yl phosphate + CO2 [RHEA:11492]
Other members. Genes: HKX02_14115 (A0A849KI41), cobJ (HKX02_14165, A0A849KI50), cobD (HKX02_14140, A0A849KNW4), HKX02_14175 (A0A849KP01), cbiE (HKX02_14185, A0A849KS06), cobM (HKX02_14110, A0A849KV08), HKX02_14170 (A0A849KW48), cobQ (HKX02_14050, A0A849KYF1)
